# Mismatch repair - Rhizobium brockwellii
KEGG pathway rbw03430
Organism: Rhizobium brockwellii (Prokaryotes > Bacteria > Alphaproteobacteria > Rhizobium)
The steps and any description are KEGG's general ones. This genome's genes are matched to them by orthology.
Class: Genetic Information Processing > Replication and repair

## Genes
* mutS (RLCC275e_00180): DNA mismatch repair protein MutS [K03555]
* mutL (RLCC275e_02610): DNA mismatch repair endonuclease MutL [K03572]
* RLCC275e_01145: ATP-dependent helicase [K03657; EC 5.6.2.4]
* RLCC275e_14255: UvrD-helicase domain-containing protein [K03657; EC 5.6.2.4]
* RLCC275e_23315: exodeoxyribonuclease VII large subunit [K03601; EC 3.1.11.6]
* RLCC275e_02945: exodeoxyribonuclease VII small subunit [K03602; EC 3.1.11.6]
* RLCC275e_30045: DNA polymerase III subunit epsilon [K10857; EC 3.1.11.-]
* recJ (RLCC275e_08910): single-stranded-DNA-specific exonuclease RecJ [K07462; EC 3.1.-.-]
* RLCC275e_09885: single-stranded DNA-binding protein [K03111]
* dnaE (RLCC275e_06975): DNA polymerase III subunit alpha [K02337; EC 2.7.7.7]
* RLCC275e_23540: DNA polymerase III subunit beta [K02338; EC 2.7.7.7]
* RLCC275e_22595: DNA polymerase III subunit gamma/tau [K02343; EC 2.7.7.7]
* RLCC275e_21840: DNA polymerase III subunit delta [K02340; EC 2.7.7.7]
* RLCC275e_10215: DNA polymerase III subunit delta' [K02341; EC 2.7.7.7]
* RLCC275e_14330: 3'-5' exonuclease [K02342; EC 2.7.7.7]
* dnaQ (RLCC275e_21910): DNA polymerase III subunit epsilon [K02342; EC 2.7.7.7]
* RLCC275e_30080: 3'-5' exonuclease [K02342; EC 2.7.7.7]
* RLCC275e_33975: 3'-5' exonuclease [K02342; EC 2.7.7.7]
* RLCC275e_06135: DNA polymerase III subunit chi [K02339; EC 2.7.7.7]
* ligA (RLCC275e_14340): NAD-dependent DNA ligase LigA [K01972; EC 6.5.1.2]
